# Pentose and glucuronate interconversions - Cyclopterus lumpus (lumpfish)
KEGG pathway clum00040
Organism: Cyclopterus lumpus (lumpfish) (Eukaryotes > Animals > Fishes > other Teleostei)
The steps and any description are KEGG's general ones. This genome's genes are matched to them by orthology.
Class: Metabolism > Carbohydrate metabolism

Glucuronate pathway (uronate pathway) (module M00014, complete in this genome):
1. UDP-glucose <=> UDP-glucuronate. UDP-glucose + H2O + 2 NAD+ <=> UDP-glucuronate + 2 NADH + 2 H+ (R00286, EC 1.1.1.22). Catalysed by UDPglucose 6-dehydrogenase: ugdh (117732192).
2. UDP-glucuronate <=> beta-D-Glucuronoside. UDP-glucuronate + ROH <=> UDP + beta-D-Glucuronoside (R01383, EC 2.4.1.17). Catalysed by glucuronosyltransferase: 117732098, 117732491, 117735868, 117736779, 117736891, ugt5d1 (117742698), 117746108, 117748143, ugt5g1 (117748147), 117748157, 117749185, 117750288, 117750916.
3. beta-D-Glucuronoside => D-Glucuronate. H2O + beta-D-Glucuronoside <=> D-Glucuronate + Alcohol (R01478, EC 3.2.1.31). Catalysed by beta-glucuronidase: gusb (117742973); klotho: kl (117743172).
4. D-Glucuronate <=> L-Gulonate. L-Gulonate + NADP+ <=> D-Glucuronate + NADPH + H+ (R01481, EC 1.1.1.2). Catalysed by alcohol dehydrogenase (NADP+): akr1a1b (117729540), akr1a1a (117736093).
5. L-Gulonate <=> 3-Dehydro-L-gulonate. L-Gulonate + NAD+ <=> 3-Dehydro-L-gulonate + NADH + H+ (R02640, EC 1.1.1.45). Catalysed by L-gulonate 3-dehydrogenase: cryl1 (117750319).
6. 3-Dehydro-L-gulonate <=> L-Xylulose. Reaction R01905. No gene is listed for this step.
7. L-Xylulose <=> Xylitol. Xylitol + NADP+ <=> L-Xylulose + NADPH + H+ (R01904, EC 1.1.1.10). Catalysed by L-xylulose reductase: dcxr (117748310).
8. Xylitol <=> D-Xylulose. Xylitol + NAD+ <=> D-Xylulose + NADH + H+ (R01896, EC 1.1.1.14). Catalysed by L-iditol 2-dehydrogenase: sord (117728801).
9. D-Xylulose <=> D-Xylulose 5-phosphate. ATP + D-Xylulose <=> ADP + D-Xylulose 5-phosphate (R01639, EC 2.7.1.17). Catalysed by xylulokinase: xylb (117749508).

Further reactions:
- D-Glucose 1-phosphate => UDP-glucose. UTP + D-Glucose 1-phosphate <=> Diphosphate + UDP-glucose (R00289, EC 2.7.7.9). Catalysed by UTP--glucose-1-phosphate uridylyltransferase: 117732822, ugp2b (117743763).
- D-Glucuronate <=> D-Glucuronate 1-phosphate. ATP + D-Glucuronate <=> ADP + D-Glucuronate 1-phosphate (R01476, EC 2.7.1.43). Catalysed by glucuronokinase: gkup (117741166).
- Xylitol <=> D-Xylose. Xylitol + NADP+ <=> D-Xylose + NADPH + H+ (R01431, EC 1.1.1.21). Catalysed by aldehyde reductase: 117725976.
- D-Xylose => D-Xylonolactone. D-Xylose + NADP+ <=> D-Xylonolactone + NADPH + H+ (R01430, EC 1.1.1.179). Catalysed by dihydrodiol dehydrogenase / D-xylose 1-dehydrogenase (NADP): 117725735.
- D-Xylose <=> D-Xylulose (R01432, EC 5.3.1.5). Catalysed by xylose isomerase: 117728006.
- D-Ribulose 5-phosphate <=> D-Xylulose 5-phosphate (R01529, EC 5.1.3.1). Catalysed by ribulose-phosphate 3-epimerase: rpe (117751004).
- D-Ribulose <=> D-Ribulose 5-phosphate. ATP + D-Ribulose <=> ADP + D-Ribulose 5-phosphate (R01526, EC 2.7.1.47). Catalysed by D-ribulokinase: fggy (117746574).
- L-Arabitol <=> L-Arabinose. L-Arabitol + NAD+ <=> L-Arabinose + NADH + H+ (R01758, EC 1.1.1.21). Catalysed by aldehyde reductase: 117725976.
- L-Arabitol <=> L-Arabinose. L-Arabitol + NADP+ <=> L-Arabinose + NADPH + H+ (R01759, EC 1.1.1.21). Catalysed by aldehyde reductase: 117725976.
- D-Ribitol 5-phosphate <=> CDP-ribitol. CTP + D-Ribitol 5-phosphate <=> Diphosphate + CDP-ribitol (R02921, EC 2.7.7.40). Catalysed by D-ribitol-5-phosphate cytidylyltransferase: crppa (117745388).

Modules complete in this genome:
- Glucuronate pathway (uronate pathway) (M00014)
